Organism: Marilutibacter penaei. Proteins placed by automatic annotation (unreviewed entries).

Sub-pathway: alpha-ribazole from 5,6-dimethylbenzimidazole
Step 1 of 2: nicotinate-nucleotide--dimethylbenzimidazole phosphoribosyltransferase (EC 2.4.2.21). Genes: cobT (H4F99_08670, A0A7W3YEA4)
  5,6-dimethylbenzimidazole + nicotinate beta-D-ribonucleotide = alpha-ribazole 5'-phosphate + nicotinate + H(+) [RHEA:11196]

Pathway: alpha-ribazole biosynthesis (nucleoside biosynthesis) in Marilutibacter penaei.
